Tryptophan metabolism in unclassified Bacteroides (metagenomic species pangenome msp_0235)
Subsystem of Gut microbiome atlas model msp_0235, a genome-scale metabolic model of unclassified Bacteroides (metagenomic species pangenome msp_0235). It holds 7 reactions.
The model file names no subsystems; reactions are grouped by the subsystem or pathway that their identifiers have in BiGG, VMH, KEGG or MetaCyc, so a group may be only a fragment of its pathway.

- H2O + L-Tryptophan -> NH3 + Pyruvate + indol in the cytosol. L-Tryotophan indole-lyase (deaminating) (EC 4.1.99.1), no gene assigned.
- O2 + L-Tryptophan -> H2O + CO2 + Indole-3-acetamide in the cytosol. L-Tryptophan:oxygen 2-oxidoreductase(decarboxylating) (EC 1.13.12.3), no gene assigned.
- H2O + Formylanthranilate <-> Formate + H+ + Anthranilate in the cytosol. N-Formylanthranilate amidohydrolase (EC 3.5.1.9), no gene assigned.
- H2O + N-Formylkynurenine <-> Formate + H+ + L-Kynurenine in the cytosol. N-Formyl-L-kynurenine amidohydrolase (EC 3.5.1.9), no gene assigned.
- H2O + 5-Hydroxy-N-formylkynurenine <-> Formate + H+ + 5-Hydroxykynurenine in the cytosol. Aryl-formylamine amidohydrolase (EC 3.5.1.9), no gene assigned.
- H2O + NAD + Indoleacetaldehyde -> NADH + 2 H+ + Indoleacetate in the cytosol. Indole-3-acetaldehyde:NAD+ oxidoreductase (EC 1.2.1.3), no gene assigned.
- H2O + NAD + 5-Hydroxyindoleacetaldehyde -> NADH + 2 H+ + 5-Hydroxyindoleacetate in the cytosol. 5-Hydroxyindoleacetaldehyde:NAD+ oxidoreductase (EC 1.2.1.3), no gene assigned.